A KEGG organism pathway
Organism: Sphingorhabdus lutea (Prokaryotes > Bacteria > Alphaproteobacteria > Sphingorhabdus)
Derived from the reference map by orthology, which does not show that the pathway is active here.

Reaction sequence 1 (genes listed for only part of it):
1. Acetyl-CoA => Pyruvate. 2 Reduced ferredoxin + Acetyl-CoA + CO2 + 2 H+ <=> 2 Oxidized ferredoxin + Pyruvate + CoA (R01196, EC 1.2.7.11). Catalysed by 2-oxoglutarate/2-oxoacid ferredoxin oxidoreductase subunit alpha: LPB140_08450; 2-oxoglutarate/2-oxoacid ferredoxin oxidoreductase subunit beta: LPB140_08445.
2. Pyruvate => Phosphoenolpyruvate. ATP + Pyruvate + Orthophosphate <=> AMP + Phosphoenolpyruvate + Diphosphate (R00206, EC 2.7.9.1). Catalysed by pyruvate, orthophosphate dikinase: LPB140_00830.
3. Phosphoenolpyruvate => Oxaloacetate. Orthophosphate + Oxaloacetate <=> H2O + Phosphoenolpyruvate + CO2 (R00345, EC 4.1.1.31). Catalysed by phosphoenolpyruvate carboxylase: LPB140_11950.
4. Oxaloacetate => (S)-Malate. (S)-Malate + NAD+ <=> Oxaloacetate + NADH + H+ (R00342, EC 1.1.1.37). Catalysed by malate dehydrogenase: LPB140_02925.
5. (S)-Malate <=> Fumarate. (S)-Malate <=> Fumarate + H2O (R01082, EC 4.2.1.2). Catalysed by fumarate hydratase, class I: LPB140_11930.
6. Fumarate <=> Succinate. Quinone + Succinate <=> Hydroquinone + Fumarate (R02164, EC 1.3.5.1). Catalysed by succinate dehydrogenase flavoprotein subunit: LPB140_10030; succinate dehydrogenase iron-sulfur subunit: LPB140_02910; succinate dehydrogenase cytochrome b subunit: LPB140_10040; succinate dehydrogenase membrane anchor subunit: LPB140_10035.
7. Succinate => Succinyl-CoA. ATP + Succinate + CoA <=> ADP + Orthophosphate + Succinyl-CoA (R00405, EC 6.2.1.5). Catalysed by succinyl-CoA synthetase alpha subunit: LPB140_02930; succinyl-CoA synthetase beta subunit: LPB140_01985.
8. Succinyl-CoA => 2-Oxoglutarate. 2 Reduced ferredoxin + Succinyl-CoA + CO2 + 2 H+ <=> 2 Oxidized ferredoxin + 2-Oxoglutarate + CoA (R01197, EC 1.2.7.11, 1.2.7.3). Catalysed by 2-oxoglutarate/2-oxoacid ferredoxin oxidoreductase subunit alpha: LPB140_08450; 2-oxoglutarate/2-oxoacid ferredoxin oxidoreductase subunit beta: LPB140_08445.
9. 2-Oxoglutarate => Isocitrate. Isocitrate + NADP+ <=> 2-Oxoglutarate + CO2 + NADPH + H+ (R00267, EC 1.1.1.42). Catalysed by isocitrate dehydrogenase: LPB140_08555.
10. Isocitrate => cis-Aconitate. Isocitrate <=> cis-Aconitate + H2O (R01900, EC 4.2.1.3). Catalysed by aconitate hydratase A / 2-methylisocitrate dehydratase: LPB140_04520.
11. cis-Aconitate => Citrate. Citrate <=> cis-Aconitate + H2O (R01325, EC 4.2.1.3). Catalysed by aconitate hydratase A / 2-methylisocitrate dehydratase: LPB140_04520.
12. Citrate => (3S)-Citryl-CoA. Reaction R01322. No gene is listed for this step.
13. (3S)-Citryl-CoA => Oxaloacetate + Acetyl-CoA. Reaction R00354. No gene is listed for this step.

Further reactions:
* Acetyl-CoA => Malonyl-CoA. ATP + Acetyl-CoA + HCO3- <=> ADP + Orthophosphate + Malonyl-CoA (R00742, EC 6.4.1.2). Catalysed by acetyl-CoA carboxylase, biotin carboxylase subunit: LPB140_04385; acetyl-CoA carboxylase carboxyl transferase subunit alpha: LPB140_08950; acetyl-CoA carboxylase carboxyl transferase subunit beta: LPB140_06750; acetyl-CoA carboxylase biotin carboxyl carrier protein: LPB140_04390.
* (S)-Methylmalonyl-CoA => (R)-Methylmalonyl-CoA. (R)-Methylmalonyl-CoA <=> (S)-Methylmalonyl-CoA (R02765, EC 5.1.99.1). Catalysed by methylmalonyl-CoA/ethylmalonyl-CoA epimerase: LPB140_07450.
* (R)-Methylmalonyl-CoA <=> Succinyl-CoA (R00833, EC 5.4.99.2). Catalysed by methylmalonyl-CoA mutase: LPB140_07460.
* Acetoacetyl-CoA => Acetyl-CoA. 2 Acetyl-CoA <=> CoA + Acetoacetyl-CoA (R00238, EC 2.3.1.9). Catalysed by acetyl-CoA C-acetyltransferase: LPB140_04495, LPB140_05670, LPB140_11165.
* 10-Formyltetrahydrofolate => 5,10-Methenyltetrahydrofolate. 5,10-Methenyltetrahydrofolate + H2O <=> 10-Formyltetrahydrofolate + H+ (R01655, EC 3.5.4.9). Catalysed by methylenetetrahydrofolate dehydrogenase (NADP+) / methenyltetrahydrofolate cyclohydrolase: LPB140_02245.
* 5,10-Methenyltetrahydrofolate => 5,10-Methylenetetrahydrofolate. 5,10-Methylenetetrahydrofolate + NADP+ <=> 5,10-Methenyltetrahydrofolate + NADPH (R01220, EC 1.5.1.5). Catalysed by methylenetetrahydrofolate dehydrogenase (NADP+) / methenyltetrahydrofolate cyclohydrolase: LPB140_02245.
* 5,10-Methylenetetrahydrofolate => 5-Methyltetrahydrofolate. 5-Methyltetrahydrofolate + NAD+ <=> 5,10-Methylenetetrahydrofolate + NADH + H+ (R07168, EC 1.5.1.54). Catalysed by methylenetetrahydrofolate reductase (NADH): LPB140_02575.
* Acetate => Acetyl-CoA. ATP + Acetate + CoA <=> AMP + Diphosphate + Acetyl-CoA (R00235, EC 6.2.1.1). Catalysed by acetyl-CoA synthetase: LPB140_03450.

This pathway is Carbon fixation pathways in prokaryotes - Sphingorhabdus lutea.
KEGG pathway sphl00720
Class: Metabolism > Energy metabolism

Carbon fixation is an important pathway for autotrophs living in various environments. Plants and cyanobacteria fix CO2 as organic compounds using solar energy mainly by the reductive pentose phosphate cycle (also called Calvin cycle, Calvin-Benson cycle, or Calvin-Benson-Bassham cycle). There are, at least, five additional carbon fixation pathways known to exist in autotrophic bacteria and archaea, which differ in reducing compounds, energy source, and oxygen sensitivity of enzymes. (i) The reductive citric acid cycle (Arnon-Buchanan cycle) is found in microaerophiles and anaerobes, such as green sulfur bacteria. In one complete turn of this cycle, four molecules of CO2 are fixed by the enzymes that are sensitive to oxygen, resulting in the production of one molecule of oxaloacetate, which is itself an intermediate of the cycle. (ii) The reductive acetyl-CoA pathway (Wood-Ljungdahl pathway) is found in strictly anaerobic bacteria and archaea (Proteobacteria, Planctomycetes, Spirochaetes, and Euryarchaeota), some of which are methane-forming. A bifunctional enzyme, carbon monoxide dehydrogenase/acetyl-CoA synthase, catalyzes the reactions from CO2 to CO and from CO2 to a methyl group, and then to generate acetyl-CoA. (iii) The 3-hydroxypropionate bicycle is found in some green non-sulphur bacteria of the family Chloroflexaceae. In one complete turn of this bicycle, three molecules of bicarbonate are converted into one molecule of pyruvate. In addition, this bicycle provides the secondary benefit of useful intermediates for biosynthesis: acetyl-CoA, glyoxylate, and succinyl-CoA. (iv) The hydroxypropionate-hydroxybutyrate cycle is found in aerobic Crenarchaeota, Acidianus, Metallosphaera, and Sulfolobales. Some of the intermediates and the carboxylation reactions are the same as in the 3-hydroxypropionate bicycle. One complete turn of this cycle generates two molecules of acetyl-CoA, one of which is reutilized in the the cycle and the other is removed for cell material biosynthesis. (v) The dicarboxylate-hydroxybutyrate cycle was named after its intermediates: succinate (a kind of dicarboxylate) and hydroxybutyrate. This cycle has been found only in Ignicoccus hospitals, a strictly anaerobic hyperthermophilic archaea. Recent genome study suggests that this cycle may exist in Desulfurococcales (to which Ignicoccus belongs) and Thermoproteales (a taxon close to the origin of archaea). The first half of the cycle, from acetyl-CoA to succinate-CoA, corresponds to the reductive citric acid cycle and the latter half of the cycle, from succinate-CoA to two molecules of acetyl-CoA, corresponds to the hydroxypropionate-hydroxybutyrate cycle.
